Organism: Granulicella arctica. Proteins placed by automatic annotation (unreviewed entries).

Member: glycerol-3-phosphate dehydrogenase [NAD(P)(+)] (EC 1.1.1.94); glycerol-3-phosphate dehydrogenase (NAD(+)) (EC 1.1.1.8). Genes: gpsA (HDF17_003574, A0A7Y9PK72)
  sn-glycerol 3-phosphate + NAD(+) = dihydroxyacetone phosphate + NADH + H(+) [RHEA:11092]
  sn-glycerol 3-phosphate + NADP(+) = dihydroxyacetone phosphate + NADPH + H(+) [RHEA:11096]

Pathway: glycerophospholipid metabolism (membrane lipid metabolism) in Granulicella arctica.
